Organism: Legionella donaldsonii. Proteins placed by automatic annotation (unreviewed entries).

Sub-pathway: chorismate from D-erythrose 4-phosphate and phosphoenolpyruvate
Step 2 of 7: 3-dehydroquinate synthase (EC 4.2.3.4). Genes: aroB (NCTC13292_01951, A0A378JEN5)
  7-phospho-2-dehydro-3-deoxy-D-arabino-heptonate = 3-dehydroquinate + phosphate [RHEA:21968]
Step 3 of 7: 3-dehydroquinate dehydratase (EC 4.2.1.10). Genes: aroQ (NCTC13292_02447, A0A378JGV0)
  3-dehydroquinate = 3-dehydroshikimate + H2O [RHEA:21096]
Step 4 of 7: shikimate dehydrogenase (NADP(+)) (EC 1.1.1.25). Genes: aroE (NCTC13292_00231, A0A378IYD5)
  shikimate + NADP(+) = 3-dehydroshikimate + NADPH + H(+) [RHEA:17737]
Step 5 of 7: shikimate kinase (EC 2.7.1.71). Genes: aroK_1 (NCTC13292_01253, A0A378J324), aroK_2 (NCTC13292_01952, A0A378J5R9)
  shikimate + ATP = 3-phosphoshikimate + ADP + H(+) [RHEA:13121]
Step 6 of 7: 3-phosphoshikimate 1-carboxyvinyltransferase (EC 2.5.1.19). Genes: aroA (NCTC13292_01722, A0A378J4N0)
  3-phosphoshikimate + phosphoenolpyruvate = 5-O-(1-carboxyvinyl)-3-phosphoshikimate + phosphate [RHEA:21256]
Step 7 of 7: chorismate synthase (EC 4.2.3.5). Genes: aroC (NCTC13292_02259, A0A378J6Z0)
  5-O-(1-carboxyvinyl)-3-phosphoshikimate = chorismate + phosphate [RHEA:21020]

Pathway: chorismate biosynthesis (metabolic intermediate biosynthesis) in Legionella donaldsonii.
